# Cell cycle organisation > organellar DNA replication > DNA recombination > Holliday junction resolvase (MOC1)

Organism: Selaginella moellendorffii
Source: MapMan bin assignment (PLAZA 5.0)

Genes assigned to this bin (1):
- SMO367G0391

Identifier: 13.5.7.3
Parent bin: Cell cycle organisation > organellar DNA replication > DNA recombination
